Organism: Corynebacterium humireducens NBRC 106098 = DSM 45392. Proteins placed by automatic annotation (unreviewed entries).

Sub-pathway: 1-deoxy-D-xylulose 5-phosphate from D-glyceraldehyde 3-phosphate and pyruvate
Step 1 of 1: 1-deoxy-D-xylulose-5-phosphate synthase (EC 2.2.1.7). Genes: dxs (B842_07535, A0A0B5D3K7)
  D-glyceraldehyde 3-phosphate + pyruvate + H(+) = 1-deoxy-D-xylulose 5-phosphate + CO2 [RHEA:12605]

Pathway: 1-deoxy-D-xylulose 5-phosphate biosynthesis (metabolic intermediate biosynthesis) in Corynebacterium humireducens NBRC 106098 = DSM 45392.
